5-phospho-alpha-D-ribose 1-diphosphate biosynthesis in Geoalkalibacter ferrihydriticus DSM 17813

Class: Metabolic intermediate biosynthesis. Proteins placed by automatic annotation (unreviewed entries).

Sub-pathway: 5-phospho-alpha-D-ribose 1-diphosphate from D-ribose 5-phosphate (route I)
Step 1 of 1: ribose-phosphate diphosphokinase (EC 2.7.6.1). Genes: prs (GFER_09075, A0A0C2HU68)
  D-ribose 5-phosphate + ATP = 5-phospho-alpha-D-ribose 1-diphosphate + AMP + H(+) [RHEA:15609]

Not placed at a step:
Member: phosphopentomutase (EC 5.4.2.7). Genes: deoB (GFER_06840, A0A0C2HWK0)
  2-deoxy-alpha-D-ribose 1-phosphate = 2-deoxy-D-ribose 5-phosphate [RHEA:27658]
  alpha-D-ribose 1-phosphate = D-ribose 5-phosphate [RHEA:18793]
